L-arabinan degradation in Dissoconium aciculare CBS 342.82

Class: Glycan metabolism. Proteins placed by automatic annotation (unreviewed entries).

Other members. Genes: K489DRAFT_319579 (A0A6J3M846)
